Isoprenoid biosynthesis in Thiocapsa bogorovii BBS

Genome GCF_021228795.1 (Gammaproteobacteria); 10 of 18 orthologous groups present.

- GlpA, Glycerol-3-phosphate dehydrogenase (COG0578; EC 1.1.5.3): LT988_RS15625 (WP_232406463.1, 553 aa)
- GpsA, Glycerol-3-phosphate dehydrogenase (COG0240; EC 1.1.1.94): LT988_RS12835 (WP_232405970.1, 347 aa)
- Idi, Isopentenyldiphosphate isomerase (COG1443; EC 5.3.3.2): LT988_RS03185 (WP_232408802.1, 294 aa), LT988_RS08835 (WP_232409801.1, 190 aa)
- Dxr, 1-deoxy-D-xylulose 5-phosphate reductoisomerase (COG0743; EC 1.1.1.267): LT988_RS04325 (WP_232409010.1, 395 aa)
- IspA, Geranylgeranyl pyrophosphate synthase (COG0142; EC 2.5.1.10): LT988_RS02480 (WP_232408682.1, 297 aa), LT988_RS08920 (WP_232409814.1, 288 aa), LT988_RS16570 (WP_232406645.1, 322 aa)
- IspD, 2-C-methyl-D-erythritol 4-phosphate cytidylyltransferase (COG1211; EC 2.7.7.60): LT988_RS19125 (WP_232407102.1, 236 aa)
- IspE, 4-diphosphocytidyl-2-C-methyl-D-erythritol 2-phosphate synthase (COG1947; EC 2.7.1.148): LT988_RS20325 (WP_232407321.1, 290 aa)
- IspF, 2-C-methyl-D-erythritol 2,4-cyclodiphosphate synthase (COG0245; EC 4.6.1.12): LT988_RS19130 (WP_232407103.1, 157 aa)
- IspG, 4-hydroxy-3-methylbut-2-enyl diphosphate synthase IspG/GcpE (COG0821; EC 1.17.7.1;EC 1.17.7.3): LT988_RS03190 (WP_232408803.1, 410 aa)
- IspH, 4-Hydroxy-3-methylbut-2-enyl diphosphate reductase IspH (COG0761; EC 1.17.7.4): LT988_RS21715 (WP_232407565.1, 314 aa)
Not found in this genome: DAK1 (COG2376), GldA (COG0371), PksG (COG3425), HMG1 (COG1257), ERG12 (COG1577), ERG8 (COG3890), MVD1 (COG3407), LldD (COG1304)
